16bestgem Heterosigma akashiwo: phospholipid desaturation
Organism: Heterosigma akashiwo
3 reactions and 3 genes.

1. RXN-1725
   1-oleoyl-2-palmitoyl-phosphatidylglycerol + dioxygen + 2 a reduced ferredoxin [iron-sulfur] cluster + 2 H+ => 1-oleoyl-2-(3E)-hexadecenoyl-phosphatidylglycerol + 2 H2O + 2 an oxidized ferredoxin [iron-sulfur] cluster  (cytosol)
   Genes: (H_akashiwo_Contig226_1_1 and H_akashiwo_Contig286_20_1) or (H_akashiwo_Contig1048_4_1)

2. RXN-8318
   1-linoleoyl-2-palmitoyl-phosphatidylglycerol + dioxygen + 2 a reduced ferredoxin [iron-sulfur] cluster + 2 H+ => 1-linoleoyl-2-(3E)-hexadecenoyl-phosphatidylglycerol + 2 H2O + 2 an oxidized ferredoxin [iron-sulfur] cluster  (cytosol)
   Genes: (H_akashiwo_Contig1048_4_1) or (H_akashiwo_Contig226_1_1 and H_akashiwo_Contig286_20_1)

3. RXN-8319
   1-α-linolenoyl-2-palmitoyl-phosphatidylglycerol + dioxygen + 2 a reduced ferredoxin [iron-sulfur] cluster + 2 H+ => 1-α-linolenoyl-2-(3E)-hexadecenoyl-phosphatidylglycerol + 2 H2O + 2 an oxidized ferredoxin [iron-sulfur] cluster  (cytosol)
   Genes: (H_akashiwo_Contig1048_4_1) or (H_akashiwo_Contig226_1_1 and H_akashiwo_Contig286_20_1)

Genes: H_akashiwo_Contig226_1_1, H_akashiwo_Contig286_20_1, H_akashiwo_Contig1048_4_1